A KEGG organism pathway
Organism: Penaeus monodon (black tiger shrimp) (Eukaryotes > Animals > other Arthropods > Crustaceans)
Genes are placed on KEGG's reference pathway by orthology. The organism may not use every step.

## Reactions
* Morphine (BAN) => Morphine-3-glucuronide. Morphine + UDP-glucuronate <=> Morphine-3-glucuronide + UDP (R08262, EC 2.4.1.17). Catalysed by glucuronosyltransferase: 119581160, 119587935, 119593485.
* Morphine (BAN) => Morphine-6-glucuronide. Morphine + UDP-glucuronate <=> Morphine-6-glucuronide + UDP (R08263, EC 2.4.1.17). Catalysed by glucuronosyltransferase: 119581160, 119587935, 119593485.
* Codeine (USP) => Codeine-6-glucuronide. UDP-glucuronate + Codeine <=> UDP + Codeine-6-glucuronide (R08261, EC 2.4.1.17). Catalysed by glucuronosyltransferase: 119581160, 119587935, 119593485.
* Aldophosphamide => 4-Glutathionyl cyclophosphamide. Aldophosphamide + Glutathione <=> 4-Glutathionyl cyclophosphamide + H2O (R08280, EC 2.5.1.18). Catalysed by glutathione S-transferase: 119572247, 119574175, 119581993, 119581994, 119582040, 119587754, 119587852, 119590150, 119592117, 119592656, 119593129, 119594739, 119599456; prostaglandin-H2 D-isomerase / glutathione transferase: 119590689, synthase-like, 119590691, 119591730, 119594155, 119599036; glutathione S-transferase kappa 1: 119576166.
* Aldophosphamide => Alcophosphamide. Aldophosphamide + NADH + H+ <=> Alcophosphamide + NAD+ (R08281, EC 1.1.1.1). Catalysed by S-(hydroxymethyl)glutathione dehydrogenase / alcohol dehydrogenase: 119594514, 119594516.
* Aldophosphamide => Carboxyphosphamide. Aldophosphamide + NAD+ + H2O <=> Carboxyphosphamide + NADH + H+ (R08282, EC 1.2.1.5). Catalysed by aldehyde dehydrogenase (NAD(P)+): 119580779, 119592684, 119593413.
* Aldophosphamide => Carboxyphosphamide. Aldophosphamide + NADP+ + H2O <=> Carboxyphosphamide + NADPH + H+ (R08283, EC 1.2.1.5). Catalysed by aldehyde dehydrogenase (NAD(P)+): 119580779, 119592684, 119593413.
* 2-Phenyl-1,3-propanediol monocarbamate => 3-Carbamoyl-2-phenylpropionaldehyde. 2-Phenyl-1,3-propanediol monocarbamate + NAD+ <=> 3-Carbamoyl-2-phenylpropionaldehyde + NADH + H+ (R08306, EC 1.1.1.1). Catalysed by S-(hydroxymethyl)glutathione dehydrogenase / alcohol dehydrogenase: 119594514, 119594516.
* 3-Carbamoyl-2-phenylpropionaldehyde => 3-Carbamoyl-2-phenylpropionic acid. 3-Carbamoyl-2-phenylpropionaldehyde + NAD+ + H2O <=> 3-Carbamoyl-2-phenylpropionic acid + NADH + H+ (R08307, EC 1.2.1.5). Catalysed by aldehyde dehydrogenase (NAD(P)+): 119580779, 119592684, 119593413.
* 4-Hydroxy-5-phenyltetrahydro-1,3-oxazin-2-one => 5-Phenyl-1,3-oxazinane-2,4-dione. 4-Hydroxy-5-phenyltetrahydro-1,3-oxazin-2-one + NAD+ <=> 5-Phenyl-1,3-oxazinane-2,4-dione + NADH + H+ (R08310, EC 1.1.1.1). Catalysed by S-(hydroxymethyl)glutathione dehydrogenase / alcohol dehydrogenase: 119594514, 119594516.

## Compounds on the reference map, across all species
Acrolein; Morphine; Hydroxytamoxifen; Codeine; Chloroacetaldehyde; Carbamazepine; Ifosfamide; Lidocaine; Tamoxifen; Methadone; Valproic acid; Oxcarbazepine; 10-Hydroxycarbazepine; Dihydroxycarbazepine; Carbamazepine-10,11-epoxide; Felbamate; Citalopram; 4-Hydroxycyclophosphamide; 4-Ketocyclophosphamide; Aldophosphamide; Carboxyphosphamide; Phosphoramide mustard; Cyclophosphamide; Levomethadyl acetate; 2,6-Dimethylaniline; 4-Glutathionyl cyclophosphamide; Normorphine; alpha-Hydroxytamoxifen; Tamoxifen N-oxide; N-Desmethyltamoxifen; Endoxifen; N,N-Didesmethyltamoxifen; alpha-Hydroxy-N-desmethyltamoxifen; Dechloroethylcyclophosphamide; Alcophosphamide; Nornitrogen mustard; 4-Hydroxyifosfamide; 4-Ketoifosfamide; 2-Dechloroethylifosfamide; Aldoifosfamide; Carboxyifosfamide; Alcoifosfamide; Isophosphoramide mustard; 3-Hydroxylidocaine; Monoethylglycinexylidide; Glycinexylidide; 4-Hydroxy-2,6-dimethylaniline; 2-Amino-3-methylbenzoate; 3-Hydroxymonoethylglycinexylidide; Norcodeine; Codeine-6-glucuronide; Morphine-6-glucuronide; 2-Hydroxyfelbamate; p-Hydroxyfelbamate; 2-Phenyl-1,3-propanediol monocarbamate; 3-Carbamoyl-2-phenylpropionaldehyde; 3-Carbamoyl-2-phenylpropionic acid; Atropaldehyde; 4-Hydroxy-5-phenyltetrahydro-1,3-oxazin-2-one; 5-Phenyl-1,3-oxazinane-2,4-dione; 2-Hydroxycarbamazepine; 3-Hydroxycarbamazepine; 2,3-Dihydroxycarbamazepine; 2-Hydroxyiminostilbene; 2H-Dibenz[b,f]azepin-2-one; Carbamazepine-o-quinone; Citalopram N-oxide; Demethylcitalopram; Didemethylcitalopram; Citalopram propionic acid; Citalopram aldehyde; Morphine-3-glucuronide; 2-n-Propyl-4-pentenoic acid; 4-Hydroxyvalproic acid; 5-Hydroxyvalproic acid; 3-Hydroxyvalproic acid; 3-Oxovalproic acid; 2-n-Propyl-2-pentenoic acid; 2-n-Propyl-3-pentenoic acid; 2-n-Propyl-4-oxopentanoic acid; 2-Propyl-2,4-pentadienoic acid; 2-Propylsuccinic acid; 2-Propylglutaric acid; 2-Ethylidene-1,5-dimethyl-3,3-diphenylpyrrolidine; 2-Ethyl-5-methyl-3,3-diphenyl-1-pyrroline; L-alpha-Acetyl-N-normethadol; L-alpha-Acetyl-N,N-dinormethadol

Name of this pathway: Drug metabolism - cytochrome P450 - Penaeus monodon (black tiger shrimp)
KEGG pathway pmoo00982
Class: Metabolism > Xenobiotics biodegradation and metabolism
